Betaine biosynthesis via choline pathway in Algoriphagus machipongonensis

Class: Amine and polyamine biosynthesis. Proteins placed by automatic annotation (unreviewed entries).

Sub-pathway: betaine aldehyde from choline (cytochrome c reductase route)
Step 1 of 1: choline dehydrogenase (EC 1.1.99.1). Genes: ALPR1_01415 (A3HUN6)
  choline + A = betaine aldehyde + AH2 [RHEA:17433]
